Organism: Syntrophomonas wolfei sub wolfei Goettingen G311, genome GCF_000014725.1 (Clostridia); 2 of 33 orthologous groups of one pathway present.

- Rpl7Ae, Ribosomal protein L7Ae (RNA K-turn-binding protein) (COG1358): SWOL_RS04530 (WP_081424781.1, 77 aa), SWOL_RS12115 (WP_011641714.1, 86 aa)
- RPL14A, Ribosomal protein L14E/L6E/L27E (COG2163): SWOL_RS11970 (WP_011641685.1, 77 aa)
Not found in this genome: RPP1A (COG2058), RPL13 (COG4352), RPL15A (COG1632), RPL18A (COG1727), RPL19A (COG2147), RPL20A (COG2157), RPL21A (COG2139), RPL24A (COG2075), RPL30E (COG1911), RPL31A (COG2097), Rpl32e (COG1717), RPL34A (COG2174), Rpl35A (COG2451), RPL43A (COG1997), RPL37A (COG2126), RPL39 (COG2167), RPL40A (COG1552), RPL42A (COG1631), RPS3A (COG1890), RPS4A (COG1471), RPS6A (COG2125), RPS8A (COG2007), RPS17A (COG1383), RPS19A (COG2238), RPS24A (COG2004), RPS25 (COG4901), RPS26B (COG4830), RPS27ae (COG1998), RPS27A (COG2051), RPS28A (COG2053), RPS30 (COG4919)

Pathway or system: Archaeal ribosomal proteins.
